A KEGG organism pathway
Organism: Aquimarina rhodophyticola (Prokaryotes > Bacteria > Bacteroidota > Aquimarina)
Derived from the reference map by orthology, which does not show that the pathway is active here.
Only part of this genome's gene assignments is listed here.

Reactions
- D-Mannose 6-phosphate <=> D-Mannose 1-phosphate (R01818, EC 5.4.2.8). Catalysed by phosphomannomutase: glmM (ACE939_08055).
- D-Fructose 6-phosphate => D-Fructose 1,6-bisphosphate. ATP + D-Fructose 6-phosphate <=> ADP + D-Fructose 1,6-bisphosphate (R00756, EC 2.7.1.11). Catalysed by 6-phosphofructokinase 1: pfkA (ACE939_02820), pfkA (ACE939_05000).
- D-Fructose 1,6-bisphosphate => D-Fructose 6-phosphate. D-Fructose 1,6-bisphosphate + H2O <=> D-Fructose 6-phosphate + Orthophosphate (R00762, EC 3.1.3.11). Catalysed by fructose-1,6-bisphosphatase I: fbp (ACE939_12100).
- D-Fructose 1,6-bisphosphate <=> D-Glyceraldehyde 3-phosphate. D-Fructose 1,6-bisphosphate <=> Glycerone phosphate + D-Glyceraldehyde 3-phosphate (R01068, EC 4.1.2.13). Catalysed by fructose-bisphosphate aldolase, class II: fbaA (ACE939_10285).
- D-Glyceraldehyde 3-phosphate <=> Glycerone phosphate (R01015, EC 5.3.1.1). Catalysed by triosephosphate isomerase (TIM): tpiA (ACE939_00550).
- D-Fructose 1-phosphate <=> Glycerone phosphate + D-Glyceraldehyde (R02568, EC 4.1.2.13). Catalysed by fructose-bisphosphate aldolase, class II: fbaA.
- D-Allose 6-phosphate <=> D-Allulose 6-phosphate (R09030, EC 5.3.1.6). Catalysed by ribose 5-phosphate isomerase B: rpiB (ACE939_13285).

This pathway is Fructose and mannose metabolism - Aquimarina rhodophyticola.
KEGG pathway arho00051
Class: Metabolism > Carbohydrate metabolism

Modules complete in this genome
- GDP-Man biosynthesis, Fru-6P => GDP-Man (M01000)
